Histidine metabolism in Culturomica massiliensis DSM 103121
Subsystem of AGORA2 Culturomica massiliensis DSM 103121, a genome-scale metabolic model of Culturomica massiliensis DSM 103121, version 2.01. It holds 13 reactions and 12 genes.

- ATP + 5-Phospho-alpha-D-ribose 1-diphosphate => Diphosphate + 1-(5-Phosphoribosyl)-ATP in the cytosol. ATP phosphoribosyltransferase (EC 2.4.2.17), encoded by BN8908_RS11265.
- H2O + 1-(5-Phosphoribosyl)-ATP => H+ + Diphosphate + 1-(5-Phosphoribosyl)-AMP in the cytosol. phosphoribosyl-ATP pyrophosphatase (EC 3.6.1.31), encoded by BN8908_RS11230.
- H2O + 1-(5-Phosphoribosyl)-AMP => 1-(5-Phosphoribosyl)-5-[(5-phosphoribosylamino)methylideneamino]imidazole-4-carboxamide in the cytosol. phosphoribosyl-AMP cyclohydrolase (EC 3.5.4.19), encoded by BN8908_RS11230.
- 1-(5-Phosphoribosyl)-5-[(5-phosphoribosylamino)methylideneamino]imidazole-4-carboxamide <=> 5-[(5-phospho-1-deoxyribulos-1-ylamino)methylideneamino]-1-(5-phosphoribosyl)imidazole-4-carboxamide in the cytosol. 1-(5-phosphoribosyl)-5-[(5-phosphoribosylamino)methylideneamino)imidazole-4-carboxamide isomerase (EC 5.3.1.16), encoded by BN8908_RS11240.
- L-glutamine + 5-[(5-phospho-1-deoxyribulos-1-ylamino)methylideneamino]-1-(5-phosphoribosyl)imidazole-4-carboxamide => 5-Amino-1-(5-Phospho-D-ribosyl)imidazole-4-carboxamide + D-erythro-1-(Imidazol-4-yl)glycerol 3-phosphate + L-glutamate + H+ in the cytosol. Imidazole-glycerol-3-phosphate synthase (EC 2.4.2.-), encoded by BN8908_RS11235 or BN8908_RS11245.
- D-erythro-1-(Imidazol-4-yl)glycerol 3-phosphate => H2O + 3-(Imidazol-4-yl)-2-oxopropyl phosphate in the cytosol. imidazoleglycerol-phosphate dehydratase (EC 4.2.1.19), encoded by BN8908_RS11250.
- 2-Oxoglutarate + L-Histidinol phosphate <=> L-glutamate + 3-(Imidazol-4-yl)-2-oxopropyl phosphate in the cytosol. Histidinol-phosphate aminotransferase (EC 2.6.1.9), encoded by BN8908_RS11255 and BN8908_RS01590.
- H2O + L-Histidinol phosphate => L-Histidinol + phosphate in the cytosol. histidinol-phosphatase (EC 3.1.3.15), encoded by BN8908_RS11250.
- L-Histidinol + NAD+ <=> H+ + L-Histidinal + NADH in the cytosol. L-histidinol:NAD+ oxidoreductase, encoded by BN8908_RS11260.
- H2O + L-Histidinal + NAD+ => 2 H+ + L-histidine + NADH in the cytosol. L-histidinal:NAD+ oxidoreductase, encoded by BN8908_RS11260.
- L-histidine => Ammonium + Urocanate in the cytosol. Histidase (EC 4.3.1.3), encoded by BN8908_RS01110.
- H2O + Urocanate => 4-Imidazolone-5-propanoate in the cytosol. Urocanase (EC 4.2.1.49), encoded by BN8908_RS08225.
- 4-Imidazolone-5-propanoate + H2O => N-Formimidoyl-L-glutamate + H+ in the cytosol. Imidazolonepropionase (EC 3.5.2.7), encoded by BN8908_RS04800.